MapMan bin: RNA biosynthesis > RNA polymerase II-dependent transcription > transcription co-activation > MEDIATOR complex > head module > component MED20
Species: Eragrostis curvula
Database: MapMan bin assignment (PLAZA 5.0)
Identifier: 15.3.4.4.1.7
Parent bin: RNA biosynthesis > RNA polymerase II-dependent transcription > transcription co-activation > MEDIATOR complex > head module

Genes assigned to this bin (1):
- MED20
